Organism: Mus musculus (translated from human by orthology)

Regulation collected from pathway and interaction resources:
1. Qrfp (Orexigenic neuropeptide QRFP) activates [this gene product] [CellChatDB, CellPhoneDB, CellTalkDB, Fantom5, Guide2Pharma, HPMR, KEGG, Ramilowski2015, STRING, Wang, connectomeDB2020, iTALK, scConnect; PMID 12714592, 16500002, 23396314, 25386115, 14657341]

Target: Qrfprl
Identifier: G3UWA8